Transferases: transferring sulfur-containing groups (EC 2.8) in the metabolic network seed_Seed243230_1 of Deinococcus radiodurans (strain ATCC 13939 / DSM 20539 / JCM 16871 / CCUG 27074 / LMG 4051 / NBRC 15346 / NCIMB 9279 / VKM B-1422 / R1)

- R06904 (rxn04713): succinyl-CoA + 3 H(+) + Naphthyl-2-methyl-succinic acid <=> succinate + naphthyl-2-methyl-succinyl-CoA [cytoplasm]. Genes: peg.2880 and peg.2881. EC 2.8.3.-
- Butanoyl-CoA:acetate CoA-transferase (rxn00875): acetyl-CoA + butanoate <=> butanoyl-CoA + acetate [cytoplasm]. Genes: peg.2880 and peg.2881. EC 2.8.3.8
- succinyl-CoA:acetoacetate CoA-transferase (rxn00290): acetoacetyl-CoA + succinate <=> succinyl-CoA + acetoacetate [cytoplasm]. Genes: peg.2867. EC 2.8.3.5
- Acetoacetyl-CoA:acetate CoA-transferase (rxn00990): acetoacetyl-CoA + acetate <=> acetyl-CoA + acetoacetate [cytoplasm]. Genes: peg.2880 and peg.2881. EC 2.8.3.8
